Organism: Hominimerdicola alba SY3. Proteins placed by automatic annotation (unreviewed entries).

Sub-pathway: glutathione from L-cysteine and L-glutamate
Step 1 of 2: glutamate--cysteine ligase (EC 6.3.2.2). Genes: RASY3_00405 (A0A011VYJ3)
  L-cysteine + L-glutamate + ATP = gamma-L-glutamyl-L-cysteine + ADP + phosphate + H(+) [RHEA:13285]

Pathway: glutathione biosynthesis (sulfur metabolism) in Hominimerdicola alba SY3.
